Regulon: MYB81 targets
Species: Arabidopsis thaliana
Database: PlantRegMap
Transcription factor gene: AT2G26960
Family: MYB
Product: myb domain protein 81
Method: promoter scan with the factor's binding motif, no further support

Genes with the motif in their promoter (197):
AT3G42970, GATL3, AT5G35690, AT4G28330, AT2G02026, DEG1, AT3G12940, DMP1, AT2G28410, RALFL27, SCRL20, AT5G50011, AT1G47389, AT1G73660, AT3G51440, RHS13, ESB1, MAC5B, AT1G07750, AT1G67540, AT5G46874, AT1G35170, AT4G08210, AT1G09190, Mfl1,
AT5G43660, AT4G28140, ATXR6, AT4G17390, AT5G09560, AT2G09840, EXPA4, AT4G27020, CYP704A1, PCNA2, FRS7, BGLU17, GSTL3, AT3G47010, LBD37, SLOMO, AXS1, AT4G38932, HSD5, AT5G05300, ty2, AT1G52130, AT2G43120, SAH7, URE,
AT2G27180, ABCG13, AT1G26660, MBP2, AT5G23900, AT1G25370, AT1G23240, KOM, FLA7, CAD3, AT5G27790, AT5G03850, AT3G46770, EXP3, SKP2B, AT4G10955, AT5G61180, AT5G27800, AT1G72250, AT4G17410, TET14, AT1G34200, AT5G04347, GGH3, AT5G24430,
AT3G11100, DEG9, AT5G59470, CHX15, AT1G12470, EME1B, VPS20.1, AT1G18610, RECQI1, AT1G73602, AT1G18470, RABC2A, AT2G04620, AT5G50010, ACD11, AT5G05310, AT2G34224, PP7, AT3G27500, AT3G22421, AT5G54400, AT3G22022, PSAL, TOC159, AT1G34040,
ECR1, AT4G01230, NYE1, NRT2.6, AT1G45688, AT2G41905, AT5G59460, AT3G03930, AT2G37520, AT4G05612, BIP2, AT4G00250, CIPK3, AT5G10650, AT5G65533, BARD1, AT2G19930, EMB2296, AT3G29763, AT1G10320, AT2G47050, AT3G09690, CARAB-AK-LYS, AT5G08695, AT1G78930,
AT1G63070, SBP1, AT3G29230, PEPC1, AT5G24340, AT5G15880, AT5G41500, AT4G31875, AT3G44450, JAX1, AT3G10930, AT3G57890, APL, AT2G04740, UGE5, AT5G37760, AT3G58877, RUS4, AT5G16090, GH9B17, CAD2, AT1G69450, OCT6, AT1G51172, AT3G60780,
AT3G06210, AT3G29765, AT4G31440, BSK3, CPK4, MAB1, AT3G45680, AT1G76550, ALP, AT2G20690, AT1G08050, RK3, MIR319b, AT5G09480, AT1G20280, PAG1, AT1G67820, AT4G09840, LGT5, SHW1, AT5G40190, SHA, AT5G57400, AT1G12490, AT5G44940,
HINT 2, AT2G24645, AT3G45093, AT1G10330, AT2G39670, AAT, AT4G08097, NDB3, TCH2, AT5G50012, AT1G64150, AT2G19940, PYR4, AT1G55070, AT5G01420, AT3G47020, AT5G48110, AT1G49420, AT1G13630, PGSIP7, MIR159c, GATA14
